Organism: Zea mays
Source: MapMan bin assignment (MapMan store resource 537)

Transporter (1):
- LOC103626548 (protein DETOXIFICATION 46, chloroplastic)

MapMan bin: Phytohormone action > salicylic acid > transport
Identifier: 11.8.4
Parent bin: Phytohormone action > salicylic acid
Child terms with annotated genes: Phytohormone action > salicylic acid > transport > salicylic acid transporter (EDS5) (1)
